# Phytohormone action > signalling peptides > CRP (cysteine-rich-peptide) category

Organism: Actinidia chinensis
Source: MapMan bin assignment (PLAZA 5.0)

Phytohormone action > signalling peptides > CRP (cysteine-rich-peptide) category > GASA/GAST-peptide activity (14):
Actinidia00589, Actinidia06040, Actinidia06095, Actinidia08262, Actinidia12003, Actinidia12864, Actinidia15004, Actinidia15421, Actinidia16357, Actinidia20480, Actinidia28810, Actinidia29452, Actinidia34385, Actinidia38148

Phytohormone action > signalling peptides > CRP (cysteine-rich-peptide) category > STIG1-peptide activity (4):
Actinidia26893 Actinidia11865 Actinidia40281 Actinidia35360

Phytohormone action > signalling peptides > CRP (cysteine-rich-peptide) category > EPF/EPFL-peptide activity (20):
- Actinidia04514
- Actinidia08802
- Actinidia10243
- Actinidia11064
- Actinidia11188
- Actinidia11614
- Actinidia11947
- Actinidia13547
- Actinidia15759
- Actinidia15991
- Actinidia21771
- Actinidia23176
- Actinidia25688
- Actinidia26048
- Actinidia28242
- Actinidia28855
- Actinidia33168
- Actinidia36406
- Actinidia38455
- Actinidia40121

Phytohormone action > signalling peptides > CRP (cysteine-rich-peptide) category > RALF/RALFL-peptide activity (41):
- Actinidia35563
- Actinidia00551
- Actinidia36286
- Actinidia01102
- Actinidia24836
- Actinidia18052
- Actinidia26128
- Actinidia23291
- Actinidia18058
- Actinidia20983
- Actinidia20801
- Actinidia39314
- Actinidia18066
- Actinidia12013
- Actinidia33551
- Actinidia18063
- Actinidia39467
- Actinidia05645
- Actinidia12658
- Actinidia22642
- Actinidia11497
- Actinidia25860
- Actinidia02997
- Actinidia30474
- Actinidia18059
- Actinidia32360
- Actinidia40370
- Actinidia11460
- Actinidia18056
- Actinidia36251
- Actinidia24837
- Actinidia03672
- Actinidia16460
- Actinidia36253
- Actinidia11038
- Actinidia18060
- Actinidia18061
- Actinidia04864
- Actinidia07488
- Actinidia39413
- Actinidia30355

Phytohormone action > signalling peptides > CRP (cysteine-rich-peptide) category > EC1-peptide activity (1):
Actinidia28428

Identifier: 11.10.2
Parent bin: Phytohormone action > signalling peptides
Child terms with annotated genes: Phytohormone action > signalling peptides > CRP (cysteine-rich-peptide) category > GASA/GAST-peptide activity (14); Phytohormone action > signalling peptides > CRP (cysteine-rich-peptide) category > STIG1-peptide activity (4); Phytohormone action > signalling peptides > CRP (cysteine-rich-peptide) category > EPF/EPFL-peptide activity (20); Phytohormone action > signalling peptides > CRP (cysteine-rich-peptide) category > RALF/RALFL-peptide activity (41); Phytohormone action > signalling peptides > CRP (cysteine-rich-peptide) category > EC1-peptide activity (1)
